# Enterobacter roggenkampii ECY546

Carbohydrate-active enzymes of this genome, by CAZy family (locus or protein name [GenBank protein]).
Taxonomy ID: 1812935
Lineage: cellular organisms; Bacteria; Pseudomonadati; Pseudomonadota; Gammaproteobacteria; Enterobacterales; Enterobacteriaceae; Enterobacter; Enterobacter cloacae complex
Glycoside Hydrolases (GH) in 67 proteins; GlycosylTransferases (GT) in 50 proteins; Carbohydrate Esterases (CE) in 5 proteins; Carbohydrate-Binding Modules (CBM) in 12 proteins

GH1
  D8675_13215 [QBA38936.1]
  D8675_15110 [QBA39278.1]
  D8675_13970 [QBA39073.1]
  D8675_16490 [QBA39525.1]
  D8675_01965 [QBA36896.1]
  D8675_08840 [QBA38138.1]
GH2
  D8675_03690 [QBA37211.1]
  D8675_19890 [QBA40160.1]
GH3
  D8675_23290 [QBA41146.1]
  D8675_16530 (BglX) [QBA39533.1]
  D8675_22045 [QBA40559.1]
GH4
  D8675_22240 [QBA40596.1]
  D8675_08960 [QBA38160.1]
  D8675_14855 [QBA39230.1]
GH5
  D8675_06265 [QBA37685.1]
GH8
  D8675_10280 [QBA38396.1]
  D8675_10320 [QBA38404.1]
GH13
  D8675_20440 [QBA40263.1]
  D8675_08230 [QBA38033.1]
  D8675_19045 [QBA39998.1]
  D8675_17415 [QBA39699.1]
  D8675_19985 (TreY) [QBA40178.1]
  D8675_06550 (TreC) [QBA37732.1]
GH18
  D8675_22405 [QBA40628.1]
GH18+CBM5+CBM5
  D8675_01570 [QBA36820.1]
GH19
  D8675_04465 [QBA37357.1]
GH19+CBM73
  D8675_01560 [QBA36818.1]
GH20
  D8675_06530 [QBA37729.1]
GH23
  D8675_01565 (IagB) [QBA36819.1]
  D8675_12940 (MltC) [QBA38887.1]
  D8675_14715 (MltF) [QBA39202.1]
  D8675_05735 [QBA37587.1]
  D8675_04370 [QBA37341.1]
  D8675_18205 (EmtA) [QBA39845.1]
GH23+CBM50+CBM50
  D8675_04745 [QBA37405.1]
GH24
  D8675_23000 [QBA40734.1]
  D8675_10385 (fragment) [QBA38417.1]
GH31
  D8675_09405 [QBA38240.1]
  D8675_01930 [QBA36889.1]
  D8675_08650 [QBA38106.1]
GH32
  D8675_16640 [QBA39555.1]
  D8675_19830 [QBA40148.1]
GH36
  D8675_09540 [QBA38267.1]
GH37
  D8675_18225 [QBA39849.1]
  D8675_10400 (TreF) [QBA38420.1]
GH38
  D8675_02435 [QBA36981.1]
  D8675_06570 [QBA37736.1]
GH43
  D8675_05225 [QBA37490.1]
GH43+CBM91
  D8675_06450 [QBA37715.1]
GH65
  D8675_19080 [QBA40004.1]
GH73
  D8675_08220 [QBA38032.1]
  D8675_23430 (FlgJ) [QBA40811.1]
GH77
  D8675_10730 [QBA38484.1]
GH102
  D8675_13555 [QBA38993.1]
GH103
  D8675_14050 [QBA39089.1]
GH108
  D8675_24370 [QBA40982.1]
  D8675_22600 [QBA40665.1]
GH186
  D8675_23595 [QBA40842.1]
  D8675_20375 [QBA40251.1]
GHnc
  D8675_08930 [QBA38154.1]
  D8675_23335 (YceG) [QBA40794.1]
GT2
  D8675_16835 (WcaE) [QBA39592.1]
  D8675_12045 (WcaA) [QBA38722.1]
  D8675_10585 [QBA38456.1]
  D8675_08475 [QBA38073.1]
  D8675_08530 [QBA38084.1]
  D8675_08540 [QBA38086.1]
  D8675_21050 [QBA40374.1]
  D8675_19920 [QBA40166.1]
  D8675_16815 (WcaA) [QBA39588.1]
  D8675_16945 [QBA39614.1]
  D8675_12850 (PgaC) [QBA38870.1]
  D8675_23590 (MdoH) [QBA40841.1]
  D8675_10310 [QBA38402.1]
  D8675_10510 [QBA38441.1]
GT2+GT2
  D8675_17450 [QBA39706.1]
GT2+GT4
  D8675_17445 [QBA39705.1]
GT4
  D8675_16955 [QBA39615.1]
  D8675_16860 (WcaI) [QBA39597.1]
  D8675_16935 [QBA39612.1]
  D8675_08525 [QBA38083.1]
  D8675_08520 [QBA38082.1]
  D8675_16890 (WcaL) [QBA39603.1]
  D8675_16960 [QBA39616.1]
GT5
  D8675_10690 (GlgA) [QBA38476.1]
GT9
  D8675_08505 (RfaF) [QBA38079.1]
  D8675_08510 (RfaC) [QBA38080.1]
  D8675_08515 (RfaQ) [QBA38081.1]
GT19
  D8675_04895 [QBA37428.1]
GT20
  D8675_17650 [QBA39740.1]
GT26
  D8675_09980 [QBA38346.1]
GT28
  D8675_05325 (MurG) [QBA37510.1]
GT30
  D8675_08535 [QBA38085.1]
GT35
  D8675_10725 [QBA38483.1]
  D8675_10695 [QBA38477.1]
GT51
  D8675_11700 [QBA38659.1]
  D8675_14870 [QBA39233.1]
  D8675_05055 [QBA37458.1]
  D8675_10825 [QBA38501.1]
GT56
  D8675_09970 [QBA38344.1]
GT83
  D8675_10525 [QBA38444.1]
GT119
  D8675_05330 (FtsW) [QBA37511.1]
  D8675_02795 (RodA) [QBA37040.1]
GT120
  D8675_09975 [QBA38345.1]
GT121
  D8675_08480 [QBA38074.1]
  D8675_16950 [QBA41093.1]
GTnc
  D8675_08470 [QBA41033.1]
  D8675_16825 (WcaC) [QBA39590.1]
  D8675_24360 [QBA40980.1]
  D8675_22580 [QBA40661.1]
CE4
  D8675_23900 (PuuE) [QBA40898.1]
CE4+GH153
  D8675_12855 (PgaB) [QBA38871.1]
CE8
  D8675_02255 [QBA36952.1]
CE9
  D8675_02635 [QBA37018.1]
CE11
  D8675_05295 [QBA37504.1]
CBM34+GH13
  D8675_04010 [QBA37270.1]
CBM48+GH13
  D8675_19990 (GlgX) [QBA40179.1]
  D8675_19980 (TreZ) [QBA40177.1]
  D8675_10680 (GlgX) [QBA38474.1]
  D8675_10675 (GlgB) [QBA38473.1]
CBM50
  D8675_13280 [QBA38949.1]
  D8675_13810 (NlpD) [QBA39043.1]
  D8675_17860 (MepM) [QBA39780.1]